Organism: Mycolicibacterium flavescens. Proteins placed by automatic annotation (unreviewed entries).

Member: D-alanine--D-alanine ligase (EC 6.3.2.4). Genes: ddl (BHQ18_01040, A0A1E3RSI7)
  2 D-alanine + ATP = D-alanyl-D-alanine + ADP + phosphate + H(+) [RHEA:11224]
Member: UDP-N-acetylmuramate dehydrogenase (EC 1.3.1.98). Genes: murB (BHQ18_18165, A0A1E3RFZ0)
  UDP-N-acetyl-alpha-D-muramate + NADP(+) = UDP-N-acetyl-3-O-(1-carboxyvinyl)-alpha-D-glucosamine + NADPH + H(+) [RHEA:12248]
Member: glutamate racemase (EC 5.1.1.3). Genes: murI (BHQ18_12520, A0A1E3RJ75)
  L-glutamate = D-glutamate [RHEA:12813]
Member: UDP-N-acetylmuramoyl-L-alanine--D-glutamate ligase (EC 6.3.2.9). Genes: murD (BHQ18_25475, A0A1E3RAS9)
  UDP-N-acetyl-alpha-D-muramoyl-L-alanine + D-glutamate + ATP = UDP-N-acetyl-alpha-D-muramoyl-L-alanyl-D-glutamate + ADP + phosphate + H(+) [RHEA:16429]
Member: UDP-N-acetylglucosamine 1-carboxyvinyltransferase (EC 2.5.1.7). Genes: murA (BHQ18_16615, A0A1E3RG56)
  phosphoenolpyruvate + UDP-N-acetyl-alpha-D-glucosamine = UDP-N-acetyl-3-O-(1-carboxyvinyl)-alpha-D-glucosamine + phosphate [RHEA:18681]
Member: UDP-N-acetylmuramate--L-alanine ligase (EC 6.3.2.8). Genes: murC (BHQ18_25460, A0A1E3RAX3)
  UDP-N-acetyl-alpha-D-muramate + L-alanine + ATP = UDP-N-acetyl-alpha-D-muramoyl-L-alanine + ADP + phosphate + H(+) [RHEA:23372]
Member: UDP-N-acetylmuramoyl-L-alanyl-D-glutamate--2,6-diaminopimelate ligase (EC 6.3.2.13). Genes: murE (BHQ18_25490, A0A1E3RB28)
  UDP-N-acetyl-alpha-D-muramoyl-L-alanyl-D-glutamate + meso-2,6-diaminopimelate + ATP = UDP-N-acetyl-alpha-D-muramoyl-L-alanyl-gamma-D-glutamyl-meso-2,6-diaminopimelate + ADP + phosphate + H(+) [RHEA:23676]
Member: peptidoglycan glycosyltransferase (EC 2.4.99.28). Genes: BHQ18_25470 (A0A1E3RAS4)
  [GlcNAc-(1->4)-Mur2Ac(oyl-L-Ala-gamma-D-Glu-L-Lys-D-Ala-D-Ala)](n)-di-trans,octa-cis-undecaprenyl diphosphate + beta-D-GlcNAc-(1->4)-Mur2Ac(oyl-L-Ala-gamma-D-Glu-L-Lys-D-Ala-D-Ala)-di-trans,octa-cis-undecaprenyl diphosphate = [GlcNAc-(1->4)-Mur2Ac(oyl-L-Ala-gamma-D-Glu-L-Lys-D-Ala-D-Ala)](n+1)-di-trans,octa-cis-undecaprenyl diphosphate + di-trans,octa-cis-undecaprenyl diphosphate + H(+) [RHEA:23708]
Member: UDP-N-acetylmuramoyl-tripeptide--D-alanyl-D-alanine ligase (EC 6.3.2.10). Genes: murF (BHQ18_25485, A0A1E3RAS6)
  D-alanyl-D-alanine + UDP-N-acetyl-alpha-D-muramoyl-L-alanyl-gamma-D-glutamyl-meso-2,6-diaminopimelate + ATP = UDP-N-acetyl-alpha-D-muramoyl-L-alanyl-gamma-D-glutamyl-meso-2,6-diaminopimeloyl-D-alanyl-D-alanine + ADP + phosphate + H(+) [RHEA:28374]
Member: phospho-N-acetylmuramoyl-pentapeptide-transferase (EC 2.7.8.13). Genes: mraY (BHQ18_25480, A0A1E3RC95)
  UDP-N-acetyl-alpha-D-muramoyl-L-alanyl-gamma-D-glutamyl-meso-2,6-diaminopimeloyl-D-alanyl-D-alanine + di-trans,octa-cis-undecaprenyl phosphate = di-trans,octa-cis-undecaprenyl diphospho-N-acetyl-alpha-D-muramoyl-L-alanyl-D-glutamyl-meso-2,6-diaminopimeloyl-D-alanyl-D-alanine + UMP [RHEA:28386]
Member: undecaprenyldiphospho-muramoylpentapeptide beta-N-acetylglucosaminyltransferase (EC 2.4.1.227). Genes: murG (BHQ18_25465, A0A1E3RAZ3)
  di-trans,octa-cis-undecaprenyl diphospho-N-acetyl-alpha-D-muramoyl-L-alanyl-D-glutamyl-meso-2,6-diaminopimeloyl-D-alanyl-D-alanine + UDP-N-acetyl-alpha-D-glucosamine = di-trans,octa-cis-undecaprenyl diphospho-[N-acetyl-alpha-D-glucosaminyl-(1->4)]-N-acetyl-alpha-D-muramoyl-L-alanyl-D-glutamyl-meso-2,6-diaminopimeloyl-D-alanyl-D-alanine + UDP + H(+) [RHEA:31227]
Member: lipid II isoglutaminyl synthase (glutamine-hydrolyzing) (EC 6.3.5.13); glutaminase (EC 3.5.1.2). Genes: gatD (BHQ18_19985, A0A1E3RG32)
  beta-D-GlcNAc-(1->4)-Mur2Ac(oyl-L-Ala-gamma-D-Glu-L-Lys-D-Ala-D-Ala)-di-trans,octa-cis-undecaprenyl diphosphate + L-glutamine + ATP + H2O = beta-D-GlcNAc-(1->4)-Mur2Ac(oyl-L-Ala-D-isoglutaminyl-L-Lys-D-Ala-D-Ala)-di-trans,octa-cis-undecaprenyl diphosphate + L-glutamate + ADP + phosphate + H(+) [RHEA:57928]
  L-glutamine + H2O = L-glutamate + NH4(+) [RHEA:15889]
Member: lipid II isoglutaminyl synthase (glutamine-hydrolyzing) (EC 6.3.5.13). Genes: murT (BHQ18_19980, A0A1E3REY0)
  beta-D-GlcNAc-(1->4)-Mur2Ac(oyl-L-Ala-gamma-D-Glu-L-Lys-D-Ala-D-Ala)-di-trans,octa-cis-undecaprenyl diphosphate + L-glutamine + ATP + H2O = beta-D-GlcNAc-(1->4)-Mur2Ac(oyl-L-Ala-D-isoglutaminyl-L-Lys-D-Ala-D-Ala)-di-trans,octa-cis-undecaprenyl diphosphate + L-glutamate + ADP + phosphate + H(+) [RHEA:57928]
  beta-D-GlcNAc-(1->4)-Mur2Ac(oyl-L-Ala-gamma-D-O-P-Glu-L-Lys-D-Ala-D-Ala)-di-trans,octa-cis-undecaprenyl diphosphate + NH4(+) = beta-D-GlcNAc-(1->4)-Mur2Ac(oyl-L-Ala-D-isoglutaminyl-L-Lys-D-Ala-D-Ala)-di-trans,octa-cis-undecaprenyl diphosphate + phosphate + H(+) [RHEA:57932]
  beta-D-GlcNAc-(1->4)-Mur2Ac(oyl-L-Ala-gamma-D-Glu-L-Lys-D-Ala-D-Ala)-di-trans,octa-cis-undecaprenyl diphosphate + ATP = beta-D-GlcNAc-(1->4)-Mur2Ac(oyl-L-Ala-gamma-D-O-P-Glu-L-Lys-D-Ala-D-Ala)-di-trans,octa-cis-undecaprenyl diphosphate + ADP [RHEA:59488]
Other members. Genes: BHQ18_28070 (A0A1E3R826), BHQ18_24230 (A0A1E3RD05), BHQ18_18170 (A0A1E3RFY9), BHQ18_13505 (A0A1E3RKM5), BHQ18_10735 (A0A1E3RKU7), BHQ18_06715 (A0A1E3RMN4)

Pathway: peptidoglycan biosynthesis (cell wall biogenesis) in Mycolicibacterium flavescens.
